Galactose metabolism in Novibacillus thermophilus

Class: Carbohydrate metabolism. Proteins placed by automatic annotation (unreviewed entries).

Member: galactokinase (EC 2.7.1.6). Genes: galK (B0W44_02840, A0A1U9KBE8)
  alpha-D-galactose + ATP = alpha-D-galactose 1-phosphate + ADP + H(+) [RHEA:13553]
Member: UDP-glucose--hexose-1-phosphate uridylyltransferase (EC 2.7.7.12). Genes: B0W44_02835 (A0A1U9K499)
  alpha-D-galactose 1-phosphate + UDP-alpha-D-glucose = alpha-D-glucose 1-phosphate + UDP-alpha-D-galactose [RHEA:13989]
Member: UDP-glucose 4-epimerase (EC 5.1.3.2). Genes: B0W44_02845 (A0A1U9K4B0)
  UDP-alpha-D-glucose = UDP-alpha-D-galactose [RHEA:22168]
